Dimethylallyl diphosphate biosynthesis in Flavobacterium sufflavum

Class: Isoprenoid biosynthesis. Proteins placed by automatic annotation (unreviewed entries).

Other members. Genes: EOD40_10700 (A0A437KUQ0)
